# Protein modification > phosphorylation > TKL protein kinase superfamily > LRR-VIII protein kinase families

Organism: Zoysia japonica ssp. nagirizaki
Source: MapMan bin assignment (PLAZA 5.0)

Protein modification > phosphorylation > TKL protein kinase superfamily > LRR-VIII protein kinase families > protein kinase (LRR-VIII-1) (4):
- Zjn_sc00075.1.g00440.1.sm.mkhc
- Zjn_sc00009.1.g08600.1.sm.mkhc
- Zjn_sc00101.1.g00620.1.am.mkhc
- Zjn_sc00002.1.g02650.1.sm.mkhc

Protein modification > phosphorylation > TKL protein kinase superfamily > LRR-VIII protein kinase families > protein kinase (LRR-VIII-2) (4):
Zjn_sc00023.1.g03200.1.sm.mkhc, Zjn_sc00112.1.g00710.1.am.mkhc, Zjn_sc00085.1.g01010.1.sm.mkhc, Zjn_sc00023.1.g03210.1.sm.mkhc

Identifier: 18.4.1.8
Parent bin: Protein modification > phosphorylation > TKL protein kinase superfamily
Child terms with annotated genes: Protein modification > phosphorylation > TKL protein kinase superfamily > LRR-VIII protein kinase families > protein kinase (LRR-VIII-1) (4); Protein modification > phosphorylation > TKL protein kinase superfamily > LRR-VIII protein kinase families > protein kinase (LRR-VIII-2) (4)
